# CDC45
Organism: Homo sapiens
Evidence: text mining, prediction, high-throughput screens or automatic expansion of pathway diagrams; not curated as such by hand
Identifier: O75419
Protein name: Cell division control protein 45 homolog

Text-mined or predicted regulation:
1. GLI2 (Transcription activator GLI2) induces transcription of CDC45 [TFactS, DoRothEA confidence D; PMID 14691458]
2. Transcription factors without a cited paper, each regulates transcription of CDC45: BCL3, BDP1, E2F6, ELF1, EP300, FOSL1, NFYA, NFYB, SIN3A, SIRT6, SIX5, SMARCB1, SP1, SRF, YY1 [ENCODE-proximal]; CTCF, EGR1, GATA2, GATA3, STAT1, ZNF263 [PAZAR, DoRothEA confidence D]; E2F2 [ARACNe-GTEx, RegNetwork, TRED, DoRothEA confidence D]; E2F3 [RegNetwork, TRED, DoRothEA confidence D]; ELK1 [HOCOMOCO, JASPAR, ReMap, DoRothEA confidence C]; ETS1 [ENCODE-proximal, JASPAR, PAZAR, DoRothEA confidence C]; FOS [ENCODE-proximal, PAZAR, DoRothEA confidence D]; IRF3, KMT2B, MYNN, SMAD5, THAP1, ZNF197 [ReMap, DoRothEA confidence D]